RNA processing > pre-RNA group-I/-II intron splicing > maturase-type RNA splicing factor activities > type-II RNA splicing factor *(nMAT3/4)
Solanum tuberosum, MapMan bin assignment (Mercator4 v7, UniTato)

Identifier: 15.2.8.3
Parent bin: RNA processing > pre-RNA group-I/-II intron splicing > maturase-type RNA splicing factor activities

Genes assigned to this bin (2):
- Soltu.DM.03G003660
- Soltu.DM.09G002700
